Thymidylate biosynthesis in Isosphaera pallida ATCC 43644

Genome GCF_000186345.1 (Planctomycetota); 2 of 7 orthologous groups present.

- ThyA, Thymidylate synthase (COG0207; EC 2.1.1.45): ISOP_RS11870 (WP_052298930.1, 282 aa)
- Tmk, Thymidylate kinase (COG0125; EC 2.7.4.9): ISOP_RS04805 (WP_013563784.1, 224 aa)
Not found in this genome: NrdD (COG1328), Dcd (COG0717), Dut (COG0756), Dut2 (COG4508), ThyX (COG1351)
